Pathway: pantothenic acid metabolic pathway
Species: Rattus rattus
Database: Rat Genome Database Pathway Ontology annotations
Description: Those metabolic reactions involved in the synthesis, utilization and/or degradation of pantothenic acid or panthothenate, also known as vitamin B5 - a water-soluble vitamin. Vitamin B5 is the precursor to coenzyme A (CoA) which in turn, plays an essential role in fatty acids and pyruvate metabolism.
Identifier: PW:0000167
Parent terms: is a metabolic pathway of cofactors, vitamins, nutrients
Evidence codes: ISO sequence orthology

Genes annotated directly: ISO from SMPDB (6):
- Coasy (Coenzyme A synthase)
- Enpp1 (ectonucleotide pyrophosphatase/phosphodiesterase 1)
- Pank1 (pantothenate kinase 1)
- Ppcdc (phosphopantothenoylcysteine decarboxylase)
- Ppcs (phosphopantothenoylcysteine synthetase)
- Vnn1 (vanin 1)
